PpGpp biosynthesis in Vreelandella populi

Class: Purine metabolism. Proteins placed by automatic annotation (unreviewed entries).

Sub-pathway: ppGpp from GDP
Step 1 of 1: guanosine-3',5'-bis(diphosphate) 3'-diphosphatase (EC 3.1.7.2). Genes: ELY37_06510 (A0A433LER7)
  guanosine 3',5'-bis(diphosphate) + H2O = GDP + diphosphate + H(+) [RHEA:14253]
